Organism: Olea europaea
Source: MapMan bin assignment (PLAZA 5.0)

Genes assigned to this bin (3):
- Oeu019873.1
- Oeu019877.1
- Oeu064643.1

MapMan bin: External stimuli response > toxic compounds > arsenic > glutathione-mediated detoxification > phytochelatin synthase (PCS)
Identifier: 26.7.2.3.1
Parent bin: External stimuli response > toxic compounds > arsenic > glutathione-mediated detoxification
